A KEGG organism pathway
Organism: Agromyces endophyticus (Prokaryotes > Bacteria > Actinomycetota > Agromyces)
Genes are placed on KEGG's reference pathway by orthology. The organism may not use every step.
Only part of this genome's gene assignments is listed here.

## Reactions
* Enzyme N6-(dihydrolipoyl)lysine => Enzyme N6-(lipoyl)lysine. Enzyme N6-(dihydrolipoyl)lysine + NAD+ <=> Enzyme N6-(lipoyl)lysine + NADH + H+ (R07618, EC 1.8.1.4). Catalysed by dihydrolipoyl dehydrogenase: lpdA (MUN74_10810), lpdA (MUN74_18935).

Name of this pathway: Valine, leucine and isoleucine degradation - Agromyces endophyticus
KEGG pathway aeg00280
Class: Metabolism > Amino acid metabolism
